Secondary metabolism > phenolics > p-coumaroyl-CoA biosynthesis > p-coumarate:CoA ligase (4CL)
Daucus carota, MapMan bin assignment (PLAZA 5.0)

Identifier: 9.2.1.3
Parent bin: Secondary metabolism > phenolics > p-coumaroyl-CoA biosynthesis

Genes assigned to this bin (2):
- DCAR_025617
- DCAR_021385
